Organism: Aegilops tauschii
Source: MapMan bin assignment (PLAZA 5.0)

Genes assigned to this bin (1):
- AET6Gv20967800

MapMan bin: Vesicle trafficking > post-Golgi trafficking > target membrane fusion > membrane fusion complexes > Qc-type SNARE components > Bs14-group component
Identifier: 22.3.5.1.4.4
Parent bin: Vesicle trafficking > post-Golgi trafficking > target membrane fusion > membrane fusion complexes > Qc-type SNARE components
